Organism: Kroppenstedtia eburnea. Proteins placed by automatic annotation (unreviewed entries).

Sub-pathway: UDP-N-acetyl-alpha-D-glucosamine from N-acetyl-alpha-D-glucosamine 1-phosphate
Step 1 of 1: UDP-N-acetylglucosamine diphosphorylase (EC 2.7.7.23); glucosamine-1-phosphate N-acetyltransferase (EC 2.3.1.157). Genes: glmU (SAMN05421790_10732, A0A1N7MTP4)
  N-acetyl-alpha-D-glucosamine 1-phosphate + UTP + H(+) = UDP-N-acetyl-alpha-D-glucosamine + diphosphate [RHEA:13509]
  alpha-D-glucosamine 1-phosphate + acetyl-CoA = N-acetyl-alpha-D-glucosamine 1-phosphate + CoA + H(+) [RHEA:13725]

Pathway: UDP-N-acetyl-alpha-D-glucosamine biosynthesis (nucleotide-sugar biosynthesis) in Kroppenstedtia eburnea.
